Pathway: Carbon fixation pathways in prokaryotes - Staphylococcus hsinchuensis
KEGG pathway shsi00720
Organism: Staphylococcus hsinchuensis (Prokaryotes > Bacteria > Bacilli > Staphylococcus)
The steps and any description are KEGG's general ones. This genome's genes are matched to them by orthology.
Only part of this genome's gene assignments is listed here.
Class: Metabolism > Energy metabolism

Reactions
Acetyl-CoA => Malonyl-CoA. ATP + Acetyl-CoA + HCO3- <=> ADP + Orthophosphate + Malonyl-CoA (R00742, EC 6.4.1.2). Catalysed by acetyl-CoA carboxylase, biotin carboxylase subunit: accC (QQM35_08765), QQM35_09150; acetyl-CoA carboxylase carboxyl transferase subunit beta: accD (QQM35_09620).
Succinate <=> Fumarate. Quinone + Succinate <=> Hydroquinone + Fumarate (R02164, EC 1.3.5.1). Catalysed by succinate dehydrogenase flavoprotein subunit: sdhA (QQM35_07040); succinate dehydrogenase iron-sulfur subunit: sdhB (QQM35_07045).
Fumarate <=> (S)-Malate. (S)-Malate <=> Fumarate + H2O (R01082, EC 4.2.1.2). Catalysed by fumarate hydratase, class II: fumC (QQM35_10275).
Oxaloacetate => (S)-Malate. (S)-Malate + NAD+ <=> Oxaloacetate + NADH + H+ (R00342, EC 1.1.1.37). Catalysed by malate dehydrogenase: mdh (QQM35_05115).
Succinate => Succinyl-CoA. ATP + Succinate + CoA <=> ADP + Orthophosphate + Succinyl-CoA (R00405, EC 6.2.1.5). Catalysed by succinyl-CoA synthetase alpha subunit: sucD (QQM35_07535); succinyl-CoA synthetase beta subunit: sucC (QQM35_07530).
2-Oxoglutarate => Isocitrate. Isocitrate + NADP+ <=> 2-Oxoglutarate + CO2 + NADPH + H+ (R00267, EC 1.1.1.42). Catalysed by isocitrate dehydrogenase: icd (QQM35_09590).
Isocitrate => cis-Aconitate. Isocitrate <=> cis-Aconitate + H2O (R01900, EC 4.2.1.3). Catalysed by aconitate hydratase A / 2-methylisocitrate dehydratase: acnA (QQM35_07995).
cis-Aconitate => Citrate. Citrate <=> cis-Aconitate + H2O (R01325, EC 4.2.1.3). Catalysed by aconitate hydratase A / 2-methylisocitrate dehydratase: acnA.
10-Formyltetrahydrofolate => 5,10-Methenyltetrahydrofolate. 5,10-Methenyltetrahydrofolate + H2O <=> 10-Formyltetrahydrofolate + H+ (R01655, EC 3.5.4.9). Catalysed by methylenetetrahydrofolate dehydrogenase (NADP+) / methenyltetrahydrofolate cyclohydrolase: folD (QQM35_06680).
5,10-Methenyltetrahydrofolate => 5,10-Methylenetetrahydrofolate. 5,10-Methylenetetrahydrofolate + NADP+ <=> 5,10-Methenyltetrahydrofolate + NADPH (R01220, EC 1.5.1.5). Catalysed by methylenetetrahydrofolate dehydrogenase (NADP+) / methenyltetrahydrofolate cyclohydrolase: folD.
Acetyl-CoA <=> Acetyl phosphate. Acetyl-CoA + Orthophosphate <=> CoA + Acetyl phosphate (R00230, EC 2.3.1.8). Catalysed by phosphate acetyltransferase: pta (QQM35_04665).
Acetate => Acetyl-CoA. ATP + Acetate + CoA <=> AMP + Diphosphate + Acetyl-CoA (R00235, EC 6.2.1.1). Catalysed by acetyl-CoA synthetase: QQM35_03525.

Modules complete in this genome
Phosphate acetyltransferase-acetate kinase pathway, acetyl-CoA => acetate (M00579)
